CTP biosynthesis via de novo pathway in Leuconostoc litchii

Class: Pyrimidine metabolism. Proteins placed by automatic annotation (unreviewed entries).

Sub-pathway: UDP from UMP (UMPK route)
Step 1 of 1: UMP kinase (EC 2.7.4.22). Genes: pyrH (ESZ47_01835, A0A6P2CLI8)
  UMP + ATP = UDP + ADP [RHEA:24400]

Sub-pathway: CTP from UDP
Step 2 of 2: CTP synthase (glutamine hydrolyzing) (EC 6.3.4.2). Genes: pyrG (ESZ47_04500, A0A6P2CP99)
  UTP + L-glutamine + ATP + H2O = CTP + L-glutamate + ADP + phosphate + 2 H(+) [RHEA:26426]
  L-glutamine + H2O = L-glutamate + NH4(+) [RHEA:15889]
  UTP + NH4(+) + ATP = CTP + ADP + phosphate + 2 H(+) [RHEA:16597]
